Phosphatidylinositol phosphate biosynthesis in Amycolatopsis sacchari

Class: Phospholipid metabolism. Proteins placed by automatic annotation (unreviewed entries).

Member. Genes: SAMN05421835_12474 (A0A1I4AN94)
  1,2-di-(9Z-octadecenoyl)-sn-glycero-3-cytidine-5'-diphosphate + 1D-myo-inositol 3-phosphate = 1,2-di-(9Z-octadecenoyl)-sn-glycero-3-phospho-(1D-myo-inositol-3-phosphate) + CMP + H(+) [RHEA:61216]
  a CDP-1,2-diacyl-sn-glycerol + 1D-myo-inositol 3-phosphate = a 1,2-diacyl-sn-glycero-3-phospho-(1D-myo-inositol-3-phosphate) + CMP + H(+) [RHEA:60504]
